Organism: Ruegeria pomeroyi DSS-3
Source: RPOM246200Cyc 24.0 (computationally predicted pathway/genome database)

Steps:
1. D-glucopyranose + ATP => D-glucopyranose 6-phosphate + ADP + H+ (EC 2.7.1.1, 2.7.1.2)
   enzyme: glucokinase, encoded by SPO_RS04355
2. D-glucopyranose 6-phosphate <=> β-D-fructofuranose 6-phosphate (EC 5.3.1.9)
   enzyme: glucose-6-phosphate isomerase, encoded by SPO_RS10380
3. ATP + β-D-fructofuranose 6-phosphate => H+ + ADP + β-D-fructofuranose 1,6-bisphosphate (EC 2.7.1.11)
   no enzyme is linked to this step in the database
4. β-D-fructofuranose 1,6-bisphosphate <=> glycerone phosphate + D-glyceraldehyde 3-phosphate (EC 4.1.2.13)
   enzyme: class I fructose-bisphosphate aldolase, encoded by SPO_RS09645
5. glycerone phosphate <=> D-glyceraldehyde 3-phosphate (EC 5.3.1.1)
   enzyme: triose-phosphate isomerase, encoded by SPO_RS13295
6. D-glyceraldehyde 3-phosphate + phosphate + NAD+ <=> H+ + 3-phospho-D-glyceroyl phosphate + NADH (EC 1.2.1.12)
   enzyme: glyceraldehyde-3-phosphate dehydrogenase, encoded by SPO_RS03540; evidence: computational, PMID 15189570
   follows step 4
7. 3-phospho-D-glyceroyl phosphate + ADP <=> 3-phospho-D-glycerate + ATP (EC 2.7.2.3)
   enzyme: phosphoglycerate kinase, encoded by SPO_RS11335, SPO_RS10000
8. 3-phospho-D-glycerate <=> 2-phospho-D-glycerate (EC 5.4.2.11)
   enzyme: 2,3-bisphosphoglycerate-independent phosphoglycerate mutase, encoded by SPO_RS19335
9. 2-phospho-D-glycerate <=> phosphoenolpyruvate + H2O (EC 4.2.1.11)
   enzyme: enolase, encoded by SPO_RS12565
10. H+ + phosphoenolpyruvate + ADP => pyruvate + ATP (EC 2.7.1.40)
   enzyme: pyruvate kinase, encoded by SPO_RS18240

Genes (10): SPO_RS04355, SPO_RS10380, SPO_RS09645, SPO_RS13295, SPO_RS03540, SPO_RS11335, SPO_RS10000, SPO_RS19335, SPO_RS12565, SPO_RS18240

This is the pathway glycolysis III (from glucose)

Identifier: ANAGLYCOLYSIS-PWY
Synonyms: anaerobic glycolysis; Embden-Meyerhof-Parnas pathway; EMP pathway; glycolysis III (glucokinase)
Pathway class: Glycolysis
Evidence: computational
